Reactions with no subsystem in Aliivibrio finisterrensis
Subsystem of Aliivibrio_finisterrensis_MAG_01_testmultiplegenomes (TheMEMOLab/SalmonMicrobialGenomeAtlas_SMGA), a genome-scale metabolic model of Aliivibrio finisterrensis. It holds 15 reactions and 9 genes.

1. cytochrome-c reductase (ubiquinol: 2 protons) (CYOR1)
   2 Cytochrome-C-ox + Ubiquinol-8 ⇌ 2 Cytochrome-C-red" + 2 H+ + Ubiquinone-8  (cytosol)

2. cytochrome oxidase bd (ubiquinol-8: 2 protons) (CYTBD)
   2 H+ [cytosol] + 0.5 O2 [cytosol] + Ubiquinol-8 [cytosol] → H2O [cytosol] + 2 H+ [extracellular space] + Ubiquinone-8 [cytosol]
   Genes: (Aliivibrio_finisterrensis_MAG_01__testmultiplegenomes.RAST.CDS.1256 and Aliivibrio_finisterrensis_MAG_01__testmultiplegenomes.RAST.CDS.1257) or Aliivibrio_finisterrensis_MAG_01__testmultiplegenomes.RAST.CDS.132

3. cytochrome oxidase bd (menaquinol-8: 2 protons) (CYTBD2)
   2 H+ [cytosol] + Menaquinol 8 [cytosol] + 0.5 O2 [cytosol] → H2O [cytosol] + 2 H+ [extracellular space] + Menaquinone 8 [cytosol]
   Genes: Aliivibrio_finisterrensis_MAG_01__testmultiplegenomes.RAST.CDS.132 or Aliivibrio_finisterrensis_MAG_01__testmultiplegenomes.RAST.CDS.1256 or Aliivibrio_finisterrensis_MAG_01__testmultiplegenomes.RAST.CDS.1257

4. bio1
   0.00280616 10-Formyltetrahydrofolate + 0.00280616 2-Demethylmenaquinone 8 + 0.00280616 5-Methyltetrahydrofolate + 0.00280616 acyl carrier protein + 0.0250106 Peptidoglycan polymer (n subunits) + 0.00280616 Adenosylcobalamin + 0.427934 L-alanine + 0.00280616 S-Adenosyl-L-methionine + 0.246697 L-arginine + 0.200831 L-asparagine + 0.200831 L-aspartate + 40.1102 ATP + 0.00280616 Biotin + 0.00280616 calcium(2+) + 0.00280616 Chloride + 0.0311453 cardiolipin (tetraoctadecanoyl, n-C18:0) + 0.00280616 CoA + 0.00280616 Co2+ + 0.0250106 core oligosaccharide lipid A + 0.0841036 CTP + 0.00280616 Cu2+ + 0.0761465 L-cysteine + 0.0192589 dATP + 0.0127858 dCTP + 0.0127858 dGTP + DNA replication + 0.0192589 dTTP + 0.00280616 FAD + 0.00280616 Fe2+ + 0.00280616 Fe3+ + 0.00280616 FMN + 0.219088 L-glutamine + 0.219088 L-glutamate + 0.50987 Glycine + 0.00280616 Reduced glutathione + 0.135407 GTP + 35.5403 H2O + 0.0792636 L-histidine + 0.241799 L-isoleucine + 0.00280616 potassium + 0.375389 L-leucine + 0.285438 L-lysine + 0.127801 L-methionine + 0.00280616 magnesium + 0.00280616 Mn2+ + 0.00280616 Menaquinone 8 + 0.00280616 NAD+ + 0.00280616 NADP+ + 0.0311453 phosphatidylethanolamine (dioctadecanoyl, n-C18:0) + 0.0311453 Phosphatidylglycerol (dioctadecanoyl, n-C18:0) + 0.154519 L-phenylalanine + 0.00280616 Protoheme + 0.184355 L-proline + Protein biosynthesis + 0.00280616 Putrescine + 0.00280616 Pyridoxal 5-phosphate + 0.00280616 Ubiquinone-8 + 0.00280616 Riboflavin + RNA transcription + 0.179456 L-serine + 0.00280616 Siroheme + 0.00280616 sulfate + 0.00280616 Spermidine + 0.00280616 5,6,7,8-Tetrahydrofolate + 0.00280616 Thiamine diphosphate + 0.211073 L-threonine + 0.0472019 L-tryptophan + 0.120677 L-tyrosine + 0.00280616 UDP-N-acetyl-alpha-D-glucosamine(2-) + 0.0250106 Undecaprenyl diphosphate + 0.0908319 UTP + 0.352233 L-valine + 0.00280616 Zinc → 0.0250106 Peptidoglycan polymer (n-1 subunits) + 40 ADP + 0.00280616 apoprotein + Produced biomass + 0.00280616 Cobinamide + 0.00280616 5,6-Dimethylbenzimidazole + 40 H+ + 39.9972 phosphate + 0.484607 Diphosphate  (cytosol)

5. formaldehyde glutathione ligase (spontaneous) (FALGTHLs), EC 4.4.1.22
   formaldehyde + Reduced glutathione ⇌ hydroxymethylglutathione  (cytosol)

6. Fe2 NAD oxidoreductase (FE2DH)
   2 Fe2+ + H+ + NAD+ ⇌ 2 Fe3+ + NADH  (cytosol)

7. enterobactin Fe(III) binding (spontaneous) (FEENTERexs)
   Enterochelin + Fe3+ → Fe-enterobactin  (extracellular space)

8. flavin reductase (FLVR), EC 1.5.1.30, 1.5.1.41
   H+ + NADPH + Riboflavin → NADP+ + Reduced riboflavin  (cytosol)
   Genes: Aliivibrio_finisterrensis_MAG_01__testmultiplegenomes.RAST.CDS.149

9. flavin reductase (NAD) (FLVRx), EC 1.5.1.36, 1.5.1.41
   H+ + NADH + Riboflavin → NAD+ + Reduced riboflavin  (cytosol)
   Genes: Aliivibrio_finisterrensis_MAG_01__testmultiplegenomes.RAST.CDS.149

10. NADH dehydrogenase (ubiquinone-8 & 3.5 protons) (NADH6), EC 1.6.5.3
   4.5 H+ [cytosol] + NADH [cytosol] + Ubiquinone-8 [cytosol] → 3.5 H+ [extracellular space] + NAD+ [cytosol] + Ubiquinol-8 [cytosol]

11. Nitrate reductase (Ubiquinol-8) (NO3R1)
   2 H+ [cytosol] + Nitrate [cytosol] + Ubiquinol-8 [cytosol] → H2O [cytosol] + 2 H+ [extracellular space] + Nitrite [cytosol] + Ubiquinone-8 [cytosol]
   Genes: Aliivibrio_finisterrensis_MAG_01__testmultiplegenomes.RAST.CDS.1562 and Aliivibrio_finisterrensis_MAG_01__testmultiplegenomes.RAST.CDS.1563

12. nitrite Reductase (NADH) (NTRIR2x), EC 1.7.1.15, 1.7.1.4
   5 H+ + 3 NADH + Nitrite → 2 H2O + 3 NAD+ + Ammonium  (cytosol)
   Genes: Aliivibrio_finisterrensis_MAG_01__testmultiplegenomes.RAST.CDS.1035 and Aliivibrio_finisterrensis_MAG_01__testmultiplegenomes.RAST.CDS.1036

13. Nitrite reductase (NADP) (NTRIR2y), EC 1.7.1.4
   5 H+ + 3 NADPH + Nitrite → 2 H2O + 3 NADP+ + Ammonium  (cytosol)
   Genes: Aliivibrio_finisterrensis_MAG_01__testmultiplegenomes.RAST.CDS.1036 or Aliivibrio_finisterrensis_MAG_01__testmultiplegenomes.RAST.CDS.1035

14. Nitrate reductase (Menaquinol-8) (NO3R2)
   2 H+ [cytosol] + Menaquinol 8 [cytosol] + Nitrate [cytosol] → H2O [cytosol] + 2 H+ [extracellular space] + Menaquinone 8 [cytosol] + Nitrite [cytosol]
   Genes: Aliivibrio_finisterrensis_MAG_01__testmultiplegenomes.RAST.CDS.1035

15. Trimethylamine N-oxide reductase (menaquinol 8) (TMAOR1)
   H+ + Menaquinol 8 + Trimethylamine N-oxide → H2O + Menaquinone 8 + trimethylamine  (cytosol)
   Genes: Aliivibrio_finisterrensis_MAG_01__testmultiplegenomes.RAST.CDS.1345